Organism: Cardamine hirsuta
Source: MapMan bin assignment (PLAZA 5.0)

Genes assigned to this bin (36):
CARHR184220, CARHR088000, CARHR069710, CARHR045270, CARHR083560, CARHR178910, CARHR264220, CARHR245350, CARHR211370, CARHR280770, CARHR246870, CARHR294150, CARHR045260, CARHR022200, CARHR034830, CARHR206010, CARHR020880, CARHR182710, CARHR064330, CARHR069210, CARHR135450, CARHR123520, CARHR232650, CARHR253780, CARHR141920,
CARHR023390, CARHR210090, CARHR207840, CARHR018700, CARHR183630, CARHR191770, CARHR226110, CARHR006690, CARHR191760, CARHR088010, CARHR228820

MapMan bin: Enzyme classification > EC_1 oxidoreductases > EC_1.10 oxidoreductase acting on diphenol or related substance as donor
Identifier: 50.1.10
Parent bin: Enzyme classification > EC_1 oxidoreductases
